Clusters of the STRING functional association network
Organism: Streptomyces coelicolor A3(2)
Each line gives the genes, then the name.

SCO0349, SCO0350, SCO7160, SCO7161, SCO7162 -> Lignin catabolic process, and D-threo-aldose 1-dehydrogenase-like
SCO0347, SCO0348, SCO0351, SCO0352, SCO0353, SCO0354 -> Mixed, incl. L-rhamnonate dehydratase-like, and Phosphoglycerate dehydrogenase activity
SCO3425, SCO3427, SCO3428, SCO3429, SCO3430 -> L28p-like, and Ribosomal protein S18
SCO0361, SCO0362, SCO0363, SCO0365, SCO0366 -> Mixed, incl. Oxalate metabolic process, and Pentose catabolic process
SCO0105, SCO0458, SCO0554, SCO0643, SCO0674, SCO0765, SCO1059, SCO1110, SCO1187, SCO1188, SCO1451, SCO1535, SCO1536, SCO1879, SCO1880, SCO1881, SCO1883, SCO2292, SCO2531, SCO2798, SCO2821, SCO2838, SCO3374, SCO4955, SCO4975, SCO5534, SCO5685, SCO5686, SCO5687, SCO5688, SCO5690, SCO5691, SCO5786, SCO5931, SCO5932, SCO6234, SCO6456, SCO6542, SCO6545, SCO6546, SCO6548, SCO6597, SCO6604, SCO6670, SCO7228, SCO7558, SCO7637, SCO7774, SCO7775 -> Mixed, incl. Polysaccharide degradation, and Cyanoamino acid metabolism
SCO0105, SCO0554, SCO0643, SCO0674, SCO1110, SCO1187, SCO1188, SCO1879, SCO1880, SCO1881, SCO1883, SCO2292, SCO2821, SCO5534, SCO5686, SCO5687, SCO5688, SCO5690, SCO5691, SCO5786, SCO5931, SCO5932, SCO6234, SCO6456, SCO6542, SCO6545, SCO6546, SCO7228, SCO7774, SCO7775 -> Mixed, incl. Polysaccharide degradation, and Carbohydrate-binding type-2 domain
SCO0105, SCO0554, SCO0643, SCO0674, SCO1110, SCO1187, SCO1188, SCO1879, SCO1880, SCO1881, SCO1883, SCO2292, SCO2821, SCO5786, SCO5931, SCO5932, SCO6234, SCO6456, SCO6542, SCO6545, SCO6546, SCO7774, SCO7775 -> Polysaccharide degradation, and Carbohydrate-binding type-2 domain
SCO0105, SCO0554, SCO0643, SCO0674, SCO1110, SCO1187, SCO1879, SCO1880, SCO1881, SCO1883, SCO2292, SCO2821, SCO5931, SCO5932, SCO6234, SCO6542, SCO6545, SCO6546 -> Polysaccharide degradation, and Cell wall modification
SCO1110, SCO1879, SCO1880, SCO1881, SCO2821, SCO6542 -> Mixed, incl. Pectate lyase, and Cell wall modification
SCO0105, SCO0554, SCO0643, SCO1187, SCO5931, SCO6234 -> Glycoside hydrolase family 11/12, and Glycoside hydrolase, family 5
SCO1188, SCO5786, SCO6456, SCO7774, SCO7775 -> Cellulose binding, and Ricin-type beta-trefoil
SCO5686, SCO5687, SCO5688, SCO5690, SCO5691 -> Mixed, incl. Alpha-L-fucosidase, and Glycosyl hydrolase family 12
SCO0458, SCO0765, SCO1059, SCO1451, SCO2531, SCO2798, SCO2838, SCO5685, SCO6548, SCO6597, SCO6604, SCO6670, SCO7558 -> Cyanoamino acid metabolism, and 1, 4-beta cellobiohydrolase
SCO2531, SCO2798, SCO6604, SCO6670, SCO7558 -> Glycosyl hydrolase family 1
SCO0033, SCO0118, SCO0274, SCO0279, SCO0284, SCO0341, SCO0369, SCO0370, SCO0371, SCO0488, SCO0541, SCO0766, SCO2393, SCO2407, SCO2427, SCO2430, SCO3479, SCO3651, SCO5689, SCO6347, SCO6457, SCO6557, SCO7407, SCO7501, SCO7506, SCO7577 -> Mixed, incl. Galactosidase activity, and Glycosyl hydrolases family 43
SCO0274, SCO0284, SCO0541, SCO0766, SCO2393, SCO2407, SCO3479, SCO5689, SCO6347, SCO6457, SCO7407 -> Galactosidase activity, and Aldose 1-epimerase
SCO0284, SCO0766, SCO3479, SCO6347, SCO6457 -> Glycoside hydrolase, family 2, and NPCBM domain superfamily
SCO0118, SCO0279, SCO0341, SCO0369, SCO0370, SCO0371, SCO0488, SCO2427, SCO7501, SCO7506, SCO7577 -> Mixed, incl. Glycosyl hydrolases family 43, and Alpha-L-rhamnosidase
SCO0279, SCO0341, SCO0369, SCO0370, SCO0371 -> Mixed, incl. Alpha-L-fucosidase, and alpha-L-rhamnosidase
SCO0431, SCO0716, SCO0829, SCO1048, SCO1061, SCO1725, SCO2892, SCO5466, SCO6665, SCO7344, SCO7559, SCO7575, SCO7576, SCP1.30, SCP1.31, SCP1.323c, SCP1.324 -> Mixed, incl. Beta-1,3-glucanase, and SGNH hydrolase superfamily
SCO0431, SCO0716, SCO0829, SCO1048, SCO2892, SCO6665, SCO7344, SCO7559, SCO7575, SCO7576 -> Mixed, incl. Beta-1,3-glucanase, and Glycosyl hydrolases family 16
SCO0431, SCO0716, SCO6665, SCO7344, SCO7559 -> Beta-1,3-glucanase, and Glycosyl hydrolases family 16
SCO1061, SCO1725, SCO5466, SCP1.30, SCP1.31 -> Mixed, incl. Serine esterase, and Lysozyme activity
SCO0481, SCO0482, SCO0529, SCO0534, SCO0677, SCO0785, SCO0786, SCO0787, SCO1429, SCO1444, SCO1511, SCO1512, SCO1734, SCO2024, SCO2283, SCO2503, SCO2758, SCO2786, SCO2833, SCO2943, SCO4860, SCO5003, SCO5235, SCO5376, SCO5673, SCO5954, SCO6012, SCO6032, SCO6345, SCO7022, SCO7225, SCO7263, SCO7635, SCO7636 -> Mixed, incl. Glycoside hydrolase family 18, catalytic domain, and Cellulose/chitin-binding protein, N-terminal
SCO0481, SCO0482, SCO0529, SCO0534, SCO0677, SCO1429, SCO1444, SCO1511, SCO1512, SCO1734, SCO2024, SCO2283, SCO2503, SCO2758, SCO2786, SCO2833, SCO2943, SCO4860, SCO5003, SCO5235, SCO5376, SCO5673, SCO5954, SCO6012, SCO6032, SCO6345, SCO7022, SCO7225, SCO7263 -> Mixed, incl. Glycoside hydrolase family 18, catalytic domain, and Cellulose/chitin-binding protein, N-terminal
SCO0481, SCO0482, SCO0677, SCO1429, SCO1444, SCO1511, SCO1512, SCO1734, SCO2024, SCO2503, SCO2833, SCO5003, SCO5376, SCO5673, SCO5954, SCO6012, SCO6345, SCO7022, SCO7225, SCO7263 -> Glycoside hydrolase family 18, catalytic domain, and Cellulose/chitin-binding protein, N-terminal
SCO0481, SCO0482, SCO1429, SCO2503, SCO2833, SCO5003, SCO5376, SCO5673, SCO5954, SCO6012, SCO6345, SCO7225, SCO7263 -> Chitin binding, and Chitinase class I
SCO1429, SCO2833, SCO5003, SCO5673, SCO7225 -> Chitin binding
SCO0481, SCO2503, SCO5954, SCO6012, SCO7263 -> Glycosyl hydrolases family 18, and Chitinase class I
SCO0534, SCO2786, SCO2943, SCO4860, SCO6032 -> Beta-hexosaminidase
SCO3660, SCO6595, SCO6596, SCO6598, SCO7019, SCO7037, SCP1.261c -> Mixed, incl. Coagulation factor 5/8 C-terminal domain, discoidin domain, and Lamin tail domain
SCO1480, SCO1491, SCO1528, SCO2362, SCO3857 -> Elongation factor, and Ribosomal protein S13
SCO0449, SCO0802, SCO0803, SCO0804, SCO0805, SCO0806, SCO0807, SCO0808, SCO0809, SCO0810, SCO0811, SCO0812, SCO0813, SCO0814, SCO2402, SCO2403, SCO2404, SCO2405, SCO2406, SCO2652, SCO2727, SCO2746, SCO2747, SCO2748, SCO2749, SCO3667, SCO4034, SCO4237, SCO6009, SCO6010, SCO6011, SCO6070, SCO6255, SCO6256, SCO6257, SCO6258, SCO6259, SCO6377, SCO6567, SCO6568, SCO6569, SCO6974, SCO6975, SCO6976, SCO6977, SCO6978, SCO6979, SCO6980, SCO6981, SCO6982, SCO6984, SCO6985, SCO6986, SCO6987, SCO6988, SCO7254 -> Mixed, incl. Periplasmic binding protein, and ABC transporter, permease
SCO0449, SCO0806, SCO0807, SCO0808, SCO0809, SCO0810, SCO0811, SCO0812, SCO0813, SCO0814, SCO2402, SCO2403, SCO2404, SCO2405, SCO2406, SCO2746, SCO2747, SCO2748, SCO2749, SCO3667, SCO6009, SCO6010, SCO6011, SCO6567, SCO6568, SCO6569 -> Mixed, incl. Pentose transmembrane transport, and ABC transporter, permease
SCO0449, SCO0806, SCO0807, SCO0808, SCO0809, SCO0810, SCO0811, SCO0812, SCO0813, SCO0814, SCO2746, SCO2747, SCO2748, SCO2749, SCO3667, SCO6009, SCO6010, SCO6011, SCO6567, SCO6568, SCO6569 -> Mixed, incl. Periplasmic binding protein, and D-ribose transmembrane transport
SCO2746, SCO2747, SCO2748, SCO2749, SCO3667, SCO6009, SCO6010, SCO6011, SCO6567, SCO6568, SCO6569 -> Pentose transmembrane transport, and ABC transporter, permease
SCO2746, SCO2747, SCO6567, SCO6568, SCO6569 -> D-ribose transmembrane transport, and Periplasmic binding protein
SCO0449, SCO0806, SCO0807, SCO0808, SCO0809, SCO0810, SCO0811, SCO0812, SCO0813, SCO0814 -> Mixed, incl. Rhamnose ABC transporter, substrate-binding protein RhaS, and L-rhamnose mutarotase
SCO0806, SCO0807, SCO0812, SCO0813, SCO0814 -> Mixed, incl. L-rhamnose mutarotase, and Class II aldolase/adducin N-terminal
SCO0449, SCO0808, SCO0809, SCO0810, SCO0811 -> Rhamnose ABC transporter, substrate-binding protein RhaS, and D-ribose transmembrane transport
